Polyprenyl Metabolism in Amycolatopsis balhimycina FH 1894 DSM 44591
Subsystem of EMBL GEMs Amycolatopsis balhimycina FH 1894 DSM 44591, a genome-scale metabolic model of Amycolatopsis balhimycina FH 1894 DSM 44591. It holds 5 reactions and 2 genes.
The model file names no subsystems; reactions are grouped by the subsystem or pathway that their identifiers have in BiGG, VMH, KEGG or MetaCyc, so a group may be only a fragment of its pathway.

- Farnesyl diphosphate + 7 Isopentenyl diphosphate -> 7 Diphosphate + (E,E,E,E,E,E,E,Z,Z) Decaprenyl diphosphate in the cytosol. DCPDPS, no gene assigned.
- Isopentenyl diphosphate + (E,E,E,E,E,E,E,Z,Z) Decaprenyl diphosphate -> Diphosphate + Undecaprenyl diphosphate in the cytosol. UDPDPS2, encoded by WP_020645746.1.
- Farnesyl diphosphate + 7 Isopentenyl diphosphate -> 7 Diphosphate + All trans Decaprenyl diphosphate in the cytosol. Decaprenyl synthase (EC 2.5.1.91), no gene assigned.
- Isopentenyl diphosphate + All trans Decaprenyl diphosphate -> Diphosphate + Undecaprenyl diphosphate in the cytosol. Undecaprenyl-diphosphate synthase, encoded by WP_020645746.1.
- 2-C-methyl-D-erythritol 2,4-cyclodiphosphate + H+ -> 1-hydroxy-2-methyl-2-(E)-butenyl 4-diphosphate + H2O in the cytosol. 2C-methyl-D-erythritol 2,4 cyclodiphosphate dehydratase, encoded by WP_020644534.1.